Ribosome 50S subunit in Sinimarinibacterium NLF-5-8

Genome GCF_010092425.1 (Gammaproteobacteria); 33 of 33 orthologous groups present.

- RplA, Ribosomal protein L1 (COG0081): GT972_RS13050 (WP_162078999.1, 231 aa)
- RplB, Ribosomal protein L2 (COG0090): GT972_RS13115 (WP_162079011.1, 277 aa)
- RplC, Ribosomal protein L3 (COG0087): GT972_RS13100 (WP_162079008.1, 212 aa)
- RplD, Ribosomal protein L4 (COG0088): GT972_RS13105 (WP_162079009.1, 201 aa)
- RplE, Ribosomal protein L5 (COG0094): GT972_RS13160 (WP_162079020.1, 179 aa)
- RplF, Ribosomal protein L6P/L9E (COG0097): GT972_RS13175 (WP_162079023.1, 176 aa)
- RplI, Ribosomal protein L9 (COG0359): GT972_RS03030 (WP_162077278.1, 153 aa)
- RplJ, Ribosomal protein L10 (COG0244): GT972_RS13055 (WP_162079000.1, 174 aa)
- RplK, Ribosomal protein L11 (COG0080): GT972_RS13045 (WP_162078998.1, 143 aa)
- RplL, Ribosomal protein L7/L12 (COG0222): GT972_RS13060 (WP_162079001.1, 125 aa)
- RplM, Ribosomal protein L13 (COG0102): GT972_RS06130 (WP_162077813.1, 142 aa)
- RplN, Ribosomal protein L14 (COG0093): GT972_RS13150 (WP_162079018.1, 121 aa)
- RplO, Ribosomal protein L15 (COG0200): GT972_RS13195 (WP_162079026.1, 145 aa)
- RplP, Ribosomal protein L16/L10AE (COG0197): GT972_RS13135 (WP_162079015.1, 137 aa)
- RplQ, Ribosomal protein L17 (COG0203): GT972_RS13230 (WP_162079031.1, 134 aa)
- RplR, Ribosomal protein L18 (COG0256): GT972_RS13180 (WP_162079024.1, 117 aa)
- RplS, Ribosomal protein L19 (COG0335): GT972_RS14180 (WP_162079194.1, 122 aa)
- RplT, Ribosomal protein L20 (COG0292): GT972_RS07805 (WP_162078097.1, 120 aa)
- RplU, Ribosomal protein L21 (COG0261): GT972_RS00470 (WP_162076853.1, 104 aa)
- RplV, Ribosomal protein L22 (COG0091): GT972_RS13125 (WP_162079013.1, 111 aa)
- RplW, Ribosomal protein L23 (COG0089): GT972_RS13110 (WP_162079010.1, 105 aa)
- RplX, Ribosomal protein L24 (COG0198): GT972_RS13155 (WP_238388403.1, 109 aa)
- RplY, Ribosomal protein L25 (general stress protein Ctc) (COG1825): GT972_RS08560 (WP_162078228.1, 202 aa)
- RpmA, Ribosomal protein L27 (COG0211): GT972_RS00475 (WP_162076854.1, 85 aa)
- RpmB, Ribosomal protein L28 (COG0227): GT972_RS09960 (WP_162078466.1, 78 aa)
- RpmC, Ribosomal protein L29 (COG0255): GT972_RS13140 (WP_162079016.1, 68 aa)
- RpmD, Ribosomal protein L30/L7E (COG1841): GT972_RS13190 (WP_202922450.1, 62 aa)
- RpmE, Ribosomal protein L31 (COG0254): GT972_RS11920 (WP_162078808.1, 81 aa)
- RpmF, Ribosomal protein L32 (COG0333): GT972_RS01570 (WP_162077005.1, 66 aa)
- RpmG, Ribosomal protein L33 (COG0267): GT972_RS09955 (WP_162078465.1, 57 aa)
- RpmH, Ribosomal protein L34 (COG0230): GT972_RS11555 (WP_162078748.1, 45 aa)
- RpmI, Ribosomal protein L35 (COG0291): GT972_RS07800 (WP_162078096.1, 65 aa)
- RpmJ, Ribosomal protein L36 (COG0257): GT972_RS13205 (WP_162079027.1, 37 aa)
